Elizabethkingia meningoseptica G4120
====================================

Carbohydrate-active enzymes of this genome, by CAZy family (locus or protein name [GenBank protein]).
Taxonomy ID: 238
Lineage: cellular organisms; Bacteria; Pseudomonadati; FCB group; Bacteroidota/Chlorobiota group; Bacteroidota; Flavobacteriia; Flavobacteriales; Weeksellaceae; Elizabethkingia
Glycoside Hydrolases (GH) in 61 proteins; GlycosylTransferases (GT) in 46 proteins; Polysaccharide Lyases (PL) in 3 proteins; Carbohydrate Esterases (CE) in 3 proteins; Carbohydrate-Binding Modules (CBM) in 9 proteins

GH2 (4): BBD35_07565 [AQX12240.1]; BBD35_15575 [AQX13704.1]; BBD35_17255 [AQX14360.1]; BBD35_12155 [AQX13078.1]
GH3 (4): BBD35_17820 [AQX14113.1]; BBD35_13465 [AQX13313.1]; BBD35_07745 [AQX12273.1]; BBD35_08425 [AQX12391.1]
GH13 (3): BBD35_07515 [AQX12231.1]; BBD35_17110 [AQX13985.1]; BBD35_15180 [AQX13632.1]
GH16 (1): BBD35_16005 [AQX13784.1]
GH18 (4): BBD35_01690 [AQX11167.1]; BBD35_09680 [AQX12625.1]; BBD35_16420 [AQX13859.1]; BBD35_01685 [AQX11166.1]
GH18+CE4+GT2 (1): BBD35_13205 [AQX13269.1]
GH19 (1): BBD35_01945 [AQX11215.1]
GH20 (4): BBD35_08955 [AQX12490.1]; BBD35_17280 [AQX14014.1]; BBD35_03880 [AQX11571.1]; BBD35_13435 [AQX13312.1]
GH23 (1): BBD35_16120 [AQX13805.1]
GH25 (1): BBD35_02300 [AQX11279.1]
GH27 (1): BBD35_16390 [AQX14345.1]
GH29 (5): BBD35_12160 [AQX13079.1]; BBD35_17245 [AQX14009.1]; BBD35_14355 [AQX13479.1]; BBD35_08245 [AQX12359.1]; BBD35_05290 [AQX11827.1]
GH30 (1): BBD35_06455 [AQX12038.1]
GH31+CBM32 (1): BBD35_15035 [AQX13604.1]
GH33 (1): BBD35_07650 [AQX12256.1]
GH35 (1): BBD35_07140 [AQX12164.1]
GH36 (1): BBD35_16360 [AQX13848.1]
GH37 (1): BBD35_12675 [AQX13172.1]
GH43+CBM32 (1): BBD35_14655 [AQX13535.1]
GH63 (1): BBD35_15190 [AQX13633.1]
GH65 (1): BBD35_12620 [AQX14299.1]
GH73 (1): BBD35_12205 [AQX13086.1]
GH73+CBM50+CBM50 (1): BBD35_02055 [AQX11232.1]
GH88 (1): BBD35_16340 [AQX13844.1]
GH89 (1): BBD35_07810 [AQX12284.1]
GH92 (3): BBD35_03080 [AQX11429.1]; BBD35_15340 [AQX13661.1]; BBD35_07795 (fragment) [AQX14240.1]
GH95 (1): BBD35_07365 [AQX12206.1]
GH97 (2): BBD35_06630 [AQX12071.1]; BBD35_15185 [AQX14329.1]
GH109 (1): BBD35_12400 [AQX13122.1]
GH123 (1): BBD35_08965 [AQX12492.1]
GH125 (1): BBD35_15305 [AQX13654.1]
GH130 (1): BBD35_14140 [AQX13441.1]
GH144 (1): BBD35_08420 [AQX12390.1]
GH154 (1): BBD35_17005 [AQX13968.1]
GH171 (2): BBD35_00385 [AQX10924.1]; BBD35_10840 [AQX12835.1]
GHnc (1): BBD35_07270 [AQX12188.1]
GT1 (1): BBD35_03435 [AQX11487.1]
GT2 (14): BBD35_15250 [AQX13643.1]; BBD35_08510 [AQX12406.1]; BBD35_14560 [AQX13517.1]; BBD35_08550 [AQX12414.1]; BBD35_08145 [AQX12339.1]; BBD35_04305 [AQX11648.1]; BBD35_10715 [AQX12813.1]; BBD35_08515 [AQX12407.1]; BBD35_16365 [AQX13849.1]; BBD35_08685 [AQX14250.1]; BBD35_08680 [AQX12439.1]; BBD35_12110 [AQX13069.1]; BBD35_03855 [AQX11567.1]; BBD35_11670 [AQX12987.1]
GT4 (11): BBD35_08675 [AQX12438.1]; BBD35_12310 [AQX13107.1]; BBD35_08570 [AQX12418.1]; BBD35_03850 [AQX11566.1]; BBD35_08725 [AQX12447.1]; BBD35_03840 [AQX11564.1]; BBD35_14550 [AQX13515.1]; BBD35_08560 [AQX12416.1]; BBD35_07740 [AQX12272.1]; BBD35_08565 [AQX12417.1]; BBD35_03835 [AQX11563.1]
GT5 (2): BBD35_08845 [AQX12471.1]; BBD35_15295 [AQX13652.1]
GT8 (1): BBD35_08525 [AQX12409.1]
GT14 (3): BBD35_08540 [AQX12412.1]; BBD35_08535 [AQX12411.1]; BBD35_10115 [AQX12704.1]
GT19 (1): BBD35_03575 [AQX11515.1]
GT28 (1): BBD35_04785 [AQX11734.1]
GT30 (1): BBD35_03735 [AQX11543.1]
GT32 (2): BBD35_15040 [AQX13605.1]; BBD35_08530 [AQX12410.1]
GT35 (1): BBD35_17460 [AQX14364.1]
GT51 (2): BBD35_05845 [AQX11926.1]; BBD35_11875 [AQX13024.1]
GT119 (2): BBD35_05525 [AQX11870.1]; BBD35_04790 [AQX11735.1]
GT129 (1): BBD35_08555 [AQX12415.1]
GTnc (2): BBD35_09435 [AQX12579.1]; BBD35_08660 [AQX12435.1]
PL8 (2): BBD35_09600 [AQX12610.1]; BBD35_09595 [AQX12609.1]
PL35 (1): BBD35_09610 [AQX12612.1]
CE11 (1): BBD35_11150 [AQX12892.1]
CE14 (1): BBD35_03685 [AQX11534.1]
CBM13 (1): BBD35_15600 [AQX13708.1]
CBM32 (1): BBD35_11550 [AQX12964.1]
CBM32+GH29 (1): BBD35_16010 [AQX13785.1]
CBM48+GH13 (1): BBD35_15300 [AQX13653.1]
CBM50+CBM50+CBM50+CBM50 (1): BBD35_06725 [AQX12086.1]
CBMnc+CBMnc+GH77 (1): BBD35_03445 [AQX11489.1]